IMP biosynthesis via salvage pathway in Kribbella sindirgiensis

Class: Purine metabolism. Proteins placed by automatic annotation (unreviewed entries).

Sub-pathway: IMP from hypoxanthine
Step 1 of 1: hypoxanthine phosphoribosyltransferase (EC 2.4.2.8). Genes: hpt (E0H50_41410, A0A4R0HV88)
  GMP + diphosphate = guanine + 5-phospho-alpha-D-ribose 1-diphosphate [RHEA:25424]
  IMP + diphosphate = hypoxanthine + 5-phospho-alpha-D-ribose 1-diphosphate [RHEA:17973]
